Guanine degradation in Pseudomonas deceptionensis

Class: Purine metabolism. Proteins placed by automatic annotation (unreviewed entries).

Sub-pathway: xanthine from guanine
Step 1 of 1: guanine deaminase (EC 3.5.4.3). Genes: SAMN04489800_2467 (A0A1H5M8E8)
  guanine + H2O + H(+) = xanthine + NH4(+) [RHEA:14665]
